One subsystem of Aeromonas_bestiarum_S25_bc25_testmultiplegenomes (TheMEMOLab/SalmonMicrobialGenomeAtlas_SMGA), a genome-scale metabolic model of Aeromonas bestiarum: 8 reactions and 12 genes.
The model file names no subsystems; reactions are grouped by the subsystem or pathway that their identifiers have in BiGG, VMH, KEGG or MetaCyc, so a group may be only a fragment of its pathway.

- UDPglucose <=> UDPgalactose in the cytosol. UDP glucose 4 epimerase (EC 5.1.3.2), encoded by Aeromonas_bestiarum_S25_bc25__testmultiplegenomes.RAST.CDS.3251 or Aeromonas_bestiarum_S25_bc25__testmultiplegenomes.RAST.CDS.3724 or Aeromonas_bestiarum_S25_bc25__testmultiplegenomes.RAST.CDS.354.
- UDPglucose + Alpha-D-Galactose 1-phosphate <=> D-Glucose 1-phosphate + UDPgalactose in the cytosol. UDP glucose alpha D galactose 1 phosphate uridylyltransferase (EC 2.7.7.12), encoded by Aeromonas_bestiarum_S25_bc25__testmultiplegenomes.RAST.CDS.353.
- ATP + D-Galactose => H+ + ADP + Alpha-D-Galactose 1-phosphate in the cytosol. ATP D galactose 1 phosphotransferase (EC 2.7.1.6), encoded by Aeromonas_bestiarum_S25_bc25__testmultiplegenomes.RAST.CDS.352.
- UTP + Alpha-D-Galactose 1-phosphate => Diphosphate + UDPgalactose in the cytosol. UTP alpha D galactose 1 phosphate uridylyltransferase (EC 2.7.7.10), encoded by Aeromonas_bestiarum_S25_bc25__testmultiplegenomes.RAST.CDS.353.
- ATP + D-Tagatose 6-phosphate <=> H+ + ADP + D-Tagatose 1,6-biphosphate in the cytosol. ATP D tagatose 6 phosphate 1 phosphotransferase (EC 2.7.1.11, 2.7.1.144, 2.7.1.56), encoded by Aeromonas_bestiarum_S25_bc25__testmultiplegenomes.RAST.CDS.2401.
- D-Tagatose 1,6-biphosphate <=> Dihydroxyacetone phosphate + Glyceraldehyde 3-phosphate in the cytosol. D tagatose 1 6 bisphosphate D glyceraldehyde 3 phosphate lyase glycerone phosphate forming (EC 4.1.2.40), encoded by Aeromonas_bestiarum_S25_bc25__testmultiplegenomes.RAST.CDS.966 or Aeromonas_bestiarum_S25_bc25__testmultiplegenomes.RAST.CDS.973.
- H2O + N Acetyl D galactosamine 6 phosphate C8H16NO9P <=> Acetate + D Galactosamine 6 phosphate C6H14NO8P in the cytosol. N acetyl D galactosamine 6 phosphate amidohydrolase (EC 3.5.1.25), encoded by Aeromonas_bestiarum_S25_bc25__testmultiplegenomes.RAST.CDS.1614 or Aeromonas_bestiarum_S25_bc25__testmultiplegenomes.RAST.CDS.967.
- nprsphis + Galactitol <=> Galactitol 1-phosphate + phis in the cytosol. Protein Npai phosphohistidine sugar Npai phosphotransferase (EC 2.7.1.69), encoded by Aeromonas_bestiarum_S25_bc25__testmultiplegenomes.RAST.CDS.32 or Aeromonas_bestiarum_S25_bc25__testmultiplegenomes.RAST.CDS.31.

Subsystem: Galactose metabolism